Organism: [Clostridium] innocuum 2959
Category: Metabolite Pathway / Metabolic
Propagated by homology from SMP0002039

Summary
The process of oleic acid B-oxidation starts with a 2-trans,5-cis-tetradecadienoyl-CoA that can be either be processed by an enoyl-CoA hydratase by interacting with a water molecules resulting in a 3-hydroxy-5-cis-tetradecenoyl-CoA, which can be oxidized in the fatty acid beta-oxidation. On the other hand 2-trans,5-cis-tetradecadienoyl-CoA can become a 3-trans,5-cis-tetradecadienoyl-CoA through a isomerase. This results interact with a water molecule through a acyl-CoA thioesterase resulting in a hydrogen ion, a coenzyme A and a 3,5-tetradecadienoate

Proteins
3-hydroxybutyryl-CoA dehydrogenase

Genes in the diagram
HMPREF1094_04586, uvrA

Compounds and other labels in the diagram
2-trans,5-cis-tetradecadienoyl-CoA; 3,5-tetradecadienoate; 3,5-Tetradecadienoyl-CoA; 3-hydroxy-5-cis-tetradecenoyl-CoA; Coenzyme A; Fatty acid; Hydrogen Ion; Protein; Water

Pathway: Oleic Acid Oxidation (SMP0467393)